Pathway: Ascorbate and aldarate metabolism - Drosophila simulans
KEGG pathway dsi00053
Organism: Drosophila simulans (Eukaryotes > Animals > Insects > Diptera)
Projected from a reference pathway through KEGG orthologs, so not all of it need apply to this organism.
Class: Metabolism > Carbohydrate metabolism

Ascorbate biosynthesis, animals, glucose-1P => ascorbate (module M00129, partly present):
1) D-Glucose 1-phosphate => UDP-glucose. UTP + D-Glucose 1-phosphate <=> Diphosphate + UDP-glucose (R00289, EC 2.7.7.9). Catalysed by UTP--glucose-1-phosphate uridylyltransferase: Dsim_GD12937 (Dsimw501_GD12937).
2) UDP-glucose => UDP-glucuronate. UDP-glucose + H2O + 2 NAD+ <=> UDP-glucuronate + 2 NADH + 2 H+ (R00286, EC 1.1.1.22). Catalysed by UDPglucose 6-dehydrogenase: Dsim_GD13103 (Dsimw501_GD13103).
3) UDP-glucuronate <=> beta-D-Glucuronoside. UDP-glucuronate + ROH <=> UDP + beta-D-Glucuronoside (R01383, EC 2.4.1.17). Catalysed by glucuronosyltransferase: Dsim_GD24083 (Dsimw501_GD24083), Dsim_GD24084 (Dsimw501_GD24084), Dsim_GD12307 (Dsimw501_GD12307), Dsim_GD21706 (Dsimw501_GD21706), Dsim_GD25513 (Dsimw501_GD25513), Dsim_GD23396 (Dsimw501_GD23396), Dsim_GD23245 (Dsimw501_GD23245), Dsim_GD16447 (Dsimw501_GD16447), Dsim_GD12034 (Dsimw501_GD12034), Dsim_GD18734 (Dsimw501_GD18734), Dsim_GD20680 (Dsimw501_GD20680), Dsim_GD20681 (Dsimw501_GD20681), Dsim_GD20683 (Dsimw501_GD20683), Dsim_GD20684 (Dsimw501_GD20684), Dsim_GD20686 (Dsimw501_GD20686), Dsim_GD23454 (Dsimw501_GD23454), Dsim_GD18859 (Dsimw501_GD18859), Dsim_GD24158 (Dsimw501_GD24158), Dsim_GD24159 (Dsimw501_GD24159), Dsim_GD24160 (Dsimw501_GD24160), Dsim_GD29191 (Dsimw501_GD29191), Dsim_GD20543 (Dsimw501_GD20543), Dsim_GD25117 (Dsimw501_GD25117), Dsim_GD25217 (Dsimw501_GD25217), Dsim_GD25218 (Dsimw501_GD25218), Dsim_GD27744 (Dsimw501_GD27744), Dsim_GD19978 (Dsimw501_GD19978).
4) beta-D-Glucuronoside => D-Glucuronate. H2O + beta-D-Glucuronoside <=> D-Glucuronate + Alcohol (R01478, EC 3.2.1.31). Catalysed by beta-glucuronidase: Dsim_GD25338 (Dsimw501_GD25338), Dsim_GD28077 (Dsimw501_GD28077).
5) D-Glucuronate <=> L-Gulonate. L-Gulonate + NADP+ <=> D-Glucuronate + NADPH + H+ (R01481, EC 1.1.1.2). Catalysed by alcohol dehydrogenase (NADP+): Dsim_GD19441 (Dsimw501_GD19441).
6) L-Gulonate <=> L-Gulono-1,4-lactone. Reaction R02933. No gene is listed for this step.
7) L-Gulono-1,4-lactone => Ascorbate. Reaction R03184 then R00647 or R10053. No gene is listed for this step.

Further reactions:
* myo-Inositol => D-Glucuronate. myo-Inositol + Oxygen <=> D-Glucuronate + H2O (R01184, EC 1.13.99.1). Catalysed by inositol oxygenase: Dsim_GD14365 (Dsimw501_GD14365).
* UDP-glucuronate => D-Glucuronate. UDP-glucuronate + H2O <=> UDP + D-Glucuronate (R08615, EC 2.4.1.17). Catalysed by glucuronosyltransferase: Dsim_GD24083, Dsim_GD24084, Dsim_GD12307, Dsim_GD21706, Dsim_GD25513, Dsim_GD23396, Dsim_GD23245, Dsim_GD16447, Dsim_GD12034, Dsim_GD18734, Dsim_GD20680, Dsim_GD20681, Dsim_GD20683, Dsim_GD20684, Dsim_GD20686, Dsim_GD23454, Dsim_GD18859, Dsim_GD24158, Dsim_GD24159, Dsim_GD24160, Dsim_GD29191, Dsim_GD20543, Dsim_GD25117, Dsim_GD25217, Dsim_GD25218, Dsim_GD27744, Dsim_GD19978.
* D-Glucuronolactone <=> D-Glucarate. D-Glucuronolactone + NAD+ + 2 H2O <=> D-Glucarate + NADH + H+ (R02957, EC 1.2.1.3). Catalysed by aldehyde dehydrogenase (NAD+): Dsim_GD23600 (Dsimw501_GD23600), Dsim_GD18107 (Dsimw501_GD18107); aldehyde dehydrogenase family 7 member A1: Dsim_GD12292 (Dsimw501_GD12292).
* 2,5-Dioxopentanoate <=> 2-Oxoglutarate. 2,5-Dioxopentanoate + NADP+ + H2O <=> 2-Oxoglutarate + NADPH + H+ (R00264, EC 1.2.1.3). Catalysed by aldehyde dehydrogenase (NAD+): Dsim_GD23600, Dsim_GD18107.

Compounds on the reference map, across all species:
Pyruvate; 2-Oxoglutarate; UDP-glucose; Ascorbate; GDP-mannose; myo-Inositol; UDP-glucuronate; D-Glucuronate; D-Arabinose; D-Xylulose 5-phosphate; L-Arabinose; D-Galacturonate; 2,5-Dioxopentanoate; L-Arabinonate; D-Tagaturonate; UDP-D-galacturonate; 3-Dehydro-L-gulonate; D-Arabinono-1,4-lactone; 5-Dehydro-4-deoxy-D-glucarate; 2-Dehydro-3-deoxy-L-arabinonate; L-Gulonate; D-Glucarate; D-Arabinonate; D-Galactarate; L-Gulono-1,4-lactone; Monodehydroascorbate; L-Ribulose 5-phosphate; L-Arabinono-1,4-lactone; L-Galactono-1,4-lactone; 2-Hydroxy-3-oxopropanoate; Threonate; L-Galactose; GDP-L-galactose; D-Glucuronolactone; beta-D-Glucuronoside; 3-Dehydro-L-threonate; L-xylo-Hexulonolactone; L-Xylulose 5-phosphate; 2-Dehydro-3-deoxy-D-xylonate; 2-Dehydro-3-deoxy-D-glucarate; 1-Phospho-alpha-D-galacturonate; (4R,5S)-4,5,6-Trihydroxy-2,3-dioxohexanoate; D-Glucuronate 1-phosphate; L-Xylonate; L-Lyxonate; Dehydroascorbate; Dehydro-D-arabinono-1,4-lactone; 3-Dehydro-L-gulonate 6-phosphate; L-Gulose; L-Gulose 1-phosphate; GDP-L-gulose; beta-L-Galactose 1-phosphate; L-Galactonate; L-Ascorbate 6-phosphate; D-Galactaro-1,5-lactone; D-Galactaro-1,4-lactone; L-Galactono-1,5-lactone

Related pathways:
* Citrate cycle (TCA cycle); Pentose and glucuronate interconversions; Fructose and mannose metabolism; Amino sugar and nucleotide sugar metabolism; Glyoxylate and dicarboxylate metabolism
